L-valine degradation in Pseudomonas frederiksbergensis

Class: Amino-acid degradation. Proteins placed by automatic annotation (unreviewed entries).

Member: 3-hydroxyisobutyrate dehydrogenase (EC 1.1.1.31). Genes: BLL42_09845 (A0A1J0EJD1), BK666_31750 (A0A423JJB9)
  3-hydroxy-2-methylpropanoate + NAD(+) = 2-methyl-3-oxopropanoate + NADH + H(+) [RHEA:17681]
